Molybdopterin biosynthesis in Haemophilus influenzae 477

Genome GCF_000931575.1 (Gammaproteobacteria); 12 of 12 orthologous groups present.

- ModA, ABC-type molybdate transport system, periplasmic component (COG0725): NTHI477_RS00230 (WP_005654371.1, 254 aa)
- ModB, ABC-type molybdate transport system, permease component (COG4149): NTHI477_RS00235 (WP_005658215.1, 242 aa)
- ModC, ABC-type molybdate transport system, ATPase component (COG4148): NTHI477_RS00240 (WP_005689729.1, 351 aa)
- MoaA, GTP 3',8-cyclase MoaA (COG2896; EC 4.1.99.22): NTHI477_RS02240 (WP_044330323.1, 337 aa)
  GTP + AH2 + S-adenosyl-L-methionine = (8S)-3',8-cyclo-7,8-dihydroguanosine 5'-triphosphate + 5'-deoxyadenosine + L-methionine + A + H(+)
- MoaC, Molybdenum cofactor biosynthesis enzyme MoaC (COG0315; EC 4.6.1.17): NTHI477_RS02235 (WP_032828108.1, 160 aa)
  (8S)-3',8-cyclo-7,8-dihydroguanosine 5'-triphosphate = cyclic pyranopterin phosphate + diphosphate
- MoaE, Molybdopterin synthase catalytic subunit MoaE (COG0314; EC 2.8.1.12): NTHI477_RS02225 (WP_005654170.1, 150 aa)
  2 [molybdopterin-synthase sulfur-carrier protein]-C-terminal-Gly-aminoethanethioate + cyclic pyranopterin phosphate + H2O = molybdopterin + 2 [molybdopterin-synthase sulfur-carrier protein]-C-terminal Gly-Gly + 2 H(+)
- MoaD, Molybdopterin synthase sulfur carrier subunit MoaD (COG1977; EC 2.8.1.12): NTHI477_RS02230 (WP_005654167.1, 81 aa)
  2 [molybdopterin-synthase sulfur-carrier protein]-C-terminal-Gly-aminoethanethioate + cyclic pyranopterin phosphate + H2O = molybdopterin + 2 [molybdopterin-synthase sulfur-carrier protein]-C-terminal Gly-Gly + 2 H(+)
- MobA, Molybdopterin-guanine dinucleotide biosynthesis protein A (COG0746; EC 2.7.7.77): NTHI477_RS04250 (WP_014551048.1, 192 aa)
  Mo-molybdopterin + GTP + H(+) = Mo-molybdopterin guanine dinucleotide + diphosphate
- MobB, Molybdopterin-guanine dinucleotide biosynthesis adapter protein (COG1763): NTHI477_RS04215 (WP_038440332.1, 171 aa)
- ThiF, Molybdopterin biosynthesis adenylyltransferase (COG0476; EC 2.7.7.80): NTHI477_RS00970 (WP_038441246.1, 243 aa)
  [molybdopterin-synthase sulfur-carrier protein]-C-terminal Gly-Gly + ATP + H(+) = [molybdopterin-synthase sulfur-carrier protein]-C-terminal Gly-Gly-AMP + diphosphate
- MoeA, Molybdopterin Mo-transferase (COG0303; EC 2.10.1.1): NTHI477_RS00975 (WP_044330068.1, 404 aa)
  adenylyl-molybdopterin + molybdate = Mo-molybdopterin + AMP + H(+)
- MoaB, Molybdopterin adenylyltransferase MoaB/MogA (COG0521; EC 2.7.7.75): NTHI477_RS06835 (WP_005635167.1, 197 aa)
  molybdopterin + ATP + H(+) = adenylyl-molybdopterin + diphosphate
